EMBL GEMs Runella limosa DSM 17973: Cysteine Metabolism
Organism: Runella limosa DSM 17973
11 reactions and 16 genes.
The model file names no subsystems; reactions are grouped by the subsystem or pathway that their identifiers have in BiGG, VMH, KEGG or MetaCyc, so a group may be only a fragment of its pathway.

1. Alanyl aminopeptidase (cys-gly), EC 3.4.13.18
   Cys-Gly + H2O => L-Cysteine + Glycine  (cytosol)
   Genes: WP_028521837.1 or WP_028523214.1 or WP_028525417.1

2. Cysteine Desulfhydrase, EC 4.4.1.8
   L-Cysteine + H2O => Hydrogen sulfide + Ammonium + Pyruvate  (cytosol)
   Genes: WP_028522448.1 or WP_028525731.1

3. Cysteine synthase, EC 2.5.1.65
   O-Acetyl-L-serine + Hydrogen sulfide => Acetate + L-Cysteine + H+  (cytosol)
   Genes: WP_028524300.1

4. Cysteine desulfurase
   L-Cysteine => L-Alanine + Sulfur  (cytosol)
   Genes: WP_028523214.1

5. Cysteine transaminase, EC 2.6.1.3
   2-Oxoglutarate + L-Cysteine <=> L-Glutamate + Mercaptopyruvate  (cytosol)
   Genes: WP_028522853.1

6. Sulfate adenyltransferase, EC 2.7.7.4
   ATP + GTP + H2O + Sulfate => Adenosine 5'-phosphosulfate + GDP + Phosphate + Diphosphate  (cytosol)
   Genes: WP_028522379.1 or (WP_028522445.1 and WP_051397792.1)

7. Adenylyl-sulfate kinase, EC 2.7.1.25
   Adenosine 5'-phosphosulfate + ATP => ADP + H+ + 3'-Phosphoadenylyl sulfate  (cytosol)
   Genes: WP_028524711.1 or (WP_028522445.1 and WP_051397792.1)

8. Phosphoadenylyl-sulfate reductase (thioredoxin), EC 1.8.4.8
   3'-Phosphoadenylyl sulfate + Reduced thioredoxin => 2 H+ + Adenosine 3',5'-bisphosphate + Sulfite + Oxidized thioredoxin  (cytosol)
   Genes: WP_028521921.1

9. 3',5'-bisphosphate nucleotidase, EC 3.1.3.7
   H2O + Adenosine 3',5'-bisphosphate => AMP + Phosphate  (cytosol)
   Genes: WP_028527103.1

10. Serine O-acetyltransferase, EC 2.3.1.30
   Acetyl-CoA + L-Serine <=> O-Acetyl-L-serine + Coenzyme A  (cytosol)
   Genes: WP_028524576.1 or WP_028526042.1

11. O-acetyl-L-serine sulfhydrylase, EC 2.5.1.47
   O-Acetyl-L-serine + Thiosulfate => Acetate + S-Sulfo-L-cysteine  (cytosol)
   Genes: WP_028524300.1 or WP_028526524.1

Genes: WP_028524711.1, WP_028522445.1, WP_051397792.1, WP_028521837.1, WP_028523214.1, WP_028525417.1, WP_028527103.1, WP_028522448.1, WP_028525731.1, WP_028524300.1, WP_028522853.1, WP_028521921.1, WP_028522379.1, WP_028524576.1, WP_028526042.1, WP_028526524.1